A KEGG organism pathway
Organism: Porphyromonas cangingivalis (Prokaryotes > Bacteria > Bacteroidota > Porphyromonas)
Projected from a reference pathway through KEGG orthologs, so not all of it need apply to this organism.

Reaction sequence 1
1. (S)-Malate <=> Pyruvate + CO2. (S)-Malate + NADP+ <=> Pyruvate + CO2 + NADPH + H+ (R00216, EC 1.1.1.40). Catalysed by malate dehydrogenase (oxaloacetate-decarboxylating)(NADP+): maeB (NCTC12856_00291).
2. Pyruvate => Phosphoenolpyruvate. ATP + Pyruvate + Orthophosphate <=> AMP + Phosphoenolpyruvate + Diphosphate (R00206, EC 2.7.9.1). Catalysed by pyruvate, orthophosphate dikinase: ppdK (NCTC12856_00265).

Reaction sequence 2 (genes listed for only part of it)
1. CO2 + D-Ribulose 1,5-bisphosphate => 3-Phospho-D-glycerate. Reaction R00024. No gene is listed for this step.
2. 3-Phospho-D-glycerate => 3-Phospho-D-glyceroyl phosphate. ATP + 3-Phospho-D-glycerate <=> ADP + 3-Phospho-D-glyceroyl phosphate (R01512, EC 2.7.2.3). Catalysed by phosphoglycerate kinase: pgk (NCTC12856_01316).
3. 3-Phospho-D-glyceroyl phosphate => D-Glyceraldehyde 3-phosphate. D-Glyceraldehyde 3-phosphate + Orthophosphate + NAD+ <=> 3-Phospho-D-glyceroyl phosphate + NADH + H+ (R01061, EC 1.2.1.12). Catalysed by glyceraldehyde 3-phosphate dehydrogenase (phosphorylating): gapA (NCTC12856_00947).
4. D-Glyceraldehyde 3-phosphate <=> Glycerone phosphate (R01015, EC 5.3.1.1). Catalysed by triosephosphate isomerase (TIM): tpiA (NCTC12856_01549).
5. D-Glyceraldehyde 3-phosphate + Glycerone phosphate => D-Fructose 1,6-bisphosphate. D-Fructose 1,6-bisphosphate <=> Glycerone phosphate + D-Glyceraldehyde 3-phosphate (R01068, EC 4.1.2.13). Catalysed by fructose-bisphosphate aldolase, class II: fda (NCTC12856_00428).
6. D-Fructose 1,6-bisphosphate => D-Fructose 6-phosphate. D-Fructose 1,6-bisphosphate + H2O <=> D-Fructose 6-phosphate + Orthophosphate (R00762, EC 3.1.3.11). Catalysed by fructose-1,6-bisphosphatase III: fbp_2 (NCTC12856_00979).
7. D-Fructose 6-phosphate + D-Glyceraldehyde 3-phosphate <=> D-Erythrose 4-phosphate + D-Xylulose 5-phosphate (R01067, EC 2.2.1.1). Catalysed by transketolase: tkt (NCTC12856_00908).
8. D-Erythrose 4-phosphate + Glycerone phosphate => Sedoheptulose 1,7-bisphosphate. Sedoheptulose 1,7-bisphosphate <=> Glycerone phosphate + D-Erythrose 4-phosphate (R01829, EC 4.1.2.13). Catalysed by fructose-bisphosphate aldolase, class II: fda.
9. From the product of step 7: D-Erythrose 4-phosphate + D-Fructose 6-phosphate => Sedoheptulose 7-phosphate + D-Glyceraldehyde 3-phosphate. Sedoheptulose 7-phosphate + D-Glyceraldehyde 3-phosphate <=> D-Erythrose 4-phosphate + D-Fructose 6-phosphate (R08575, EC 2.2.1.2). Catalysed by transaldolase: tal (NCTC12856_01570).
10. From the product of step 8: Sedoheptulose 1,7-bisphosphate => Sedoheptulose 7-phosphate. Reaction R01845. No gene is listed for this step.
11. Sedoheptulose 7-phosphate + D-Glyceraldehyde 3-phosphate <=> D-Ribose 5-phosphate + D-Xylulose 5-phosphate (R01641, EC 2.2.1.1). Catalysed by transketolase: tkt.
12. D-Ribose 5-phosphate <=> D-Ribulose 5-phosphate (R01056, EC 5.3.1.6). Catalysed by ribose 5-phosphate isomerase B: rpiB (NCTC12856_00909).
13. From the product of step 11: D-Xylulose 5-phosphate => D-Ribulose 5-phosphate. D-Ribulose 5-phosphate <=> D-Xylulose 5-phosphate (R01529, EC 5.1.3.1). Catalysed by ribulose-phosphate 3-epimerase: rpe (NCTC12856_01164).
14. D-Ribulose 5-phosphate => D-Ribulose 1,5-bisphosphate. Reaction R01523. No gene is listed for this step.

Further reactions
Oxaloacetate => (S)-Malate. (S)-Malate + NAD+ <=> Oxaloacetate + NADH + H+ (R00342, EC 1.1.1.37). Catalysed by malate dehydrogenase: mdh (NCTC12856_00676), ldhB (NCTC12856_00815).
Oxaloacetate => Phosphoenolpyruvate. ATP + Oxaloacetate <=> ADP + Phosphoenolpyruvate + CO2 (R00341, EC 4.1.1.49). Catalysed by phosphoenolpyruvate carboxykinase (ATP): pckA (NCTC12856_00999).

Name of this pathway: Carbon fixation in photosynthetic organisms - Porphyromonas cangingivalis
KEGG pathway pcag00710
Class: Metabolism > Energy metabolism

Modules complete in this genome
CAM (Crassulacean acid metabolism), light (M00169)
